Protein lipoylation via exogenous pathway in Anopheles gambiae

Class: Protein modification. Proteins placed by automatic annotation (unreviewed entries).

Other members. Genes: AGAP012186 (A0A1S4H8N0)
